MapMan bin: Protein modification > phosphorylation > TKL protein kinase superfamily > LRR-XIII protein kinase families > protein kinase (LRR-XIIIa)
Species: Petunia axillaris
Database: MapMan bin assignment (PLAZA 5.0)
Identifier: 18.4.1.13.1
Parent bin: Protein modification > phosphorylation > TKL protein kinase superfamily > LRR-XIII protein kinase families

Genes assigned to this bin (4):
Peaxi162Scf00009g00433, Peaxi162Scf00045g01239, Peaxi162Scf00111g01224, Peaxi162Scf00445g00512
